Protein glycosylation in Nesterenkonia xinjiangensis

Class: Protein modification. Proteins placed by automatic annotation (unreviewed entries).

Other members. Genes: HNR09_000359 (A0A7Z0GLA5)
